1,6-anhydro-N-acetylmuramate degradation in Labedaea rhizosphaerae

Class: Amino-sugar metabolism. Proteins placed by automatic annotation (unreviewed entries).

Member: anhydro-N-acetylmuramic acid kinase (EC 2.7.1.170). Genes: anmK (EV186_103371, A0A4R6SCV3)
  1,6-anhydro-N-acetyl-beta-muramate + ATP + H2O = N-acetyl-D-muramate 6-phosphate + ADP + H(+) [RHEA:24952]
